L-histidine biosynthesis in Streptomyces tubercidicus

Class: Amino-acid biosynthesis. Proteins placed by automatic annotation (unreviewed entries).

Sub-pathway: L-histidine from 5-phospho-alpha-D-ribose 1-diphosphate
Step 1 of 9: ATP phosphoribosyltransferase (EC 2.4.2.17). Genes: hisG (Stube_58040, A0A640V2G5)
  1-(5-phospho-beta-D-ribosyl)-ATP + diphosphate = 5-phospho-alpha-D-ribose 1-diphosphate + ATP [RHEA:18473]
Step 2 of 9: phosphoribosyl-ATP diphosphatase (EC 3.6.1.31). Genes: hisE (Stube_58030, A0A640V151)
  1-(5-phospho-beta-D-ribosyl)-ATP + H2O = 1-(5-phospho-beta-D-ribosyl)-5'-AMP + diphosphate + H(+) [RHEA:22828]
Step 3 of 9: phosphoribosyl-AMP cyclohydrolase (EC 3.5.4.19); phosphoribosyl-ATP diphosphatase (EC 3.6.1.31). Genes: hisI (Stube_51620, A0A640UXA0)
  1-(5-phospho-beta-D-ribosyl)-5'-AMP + H2O = 1-(5-phospho-beta-D-ribosyl)-5-[(5-phospho-beta-D-ribosylamino)methylideneamino]imidazole-4-carboxamide [RHEA:20049]
  1-(5-phospho-beta-D-ribosyl)-ATP + H2O = 1-(5-phospho-beta-D-ribosyl)-5'-AMP + diphosphate + H(+) [RHEA:22828]
Step 4 of 9: 1-(5-phosphoribosyl)-5-[(5-phosphoribosylamino)methylideneamino]imidazole-4-carboxamide isomerase (EC 5.3.1.16); phosphoribosylanthranilate isomerase (EC 5.3.1.24). Genes: priA_1 (Stube_51530, A0A640UZ37)
  1-(5-phospho-beta-D-ribosyl)-5-[(5-phospho-beta-D-ribosylamino)methylideneamino]imidazole-4-carboxamide = 5-[(5-phospho-1-deoxy-D-ribulos-1-ylimino)methylamino]-1-(5-phospho-beta-D-ribosyl)imidazole-4-carboxamide [RHEA:15469]
  N-(5-phospho-beta-D-ribosyl)anthranilate = 1-(2-carboxyphenylamino)-1-deoxy-D-ribulose 5-phosphate [RHEA:21540]
Step 5 of 9: imidazole glycerol-phosphate synthase (EC 4.3.2.10). Genes: hisF (Stube_51550, A0A640UYQ9)
  5-[(5-phospho-1-deoxy-D-ribulos-1-ylimino)methylamino]-1-(5-phospho-beta-D-ribosyl)imidazole-4-carboxamide + L-glutamine = D-erythro-1-(imidazol-4-yl)glycerol 3-phosphate + 5-amino-1-(5-phospho-beta-D-ribosyl)imidazole-4-carboxamide + L-glutamate + H(+) [RHEA:24793]
Step 5 of 9: imidazole glycerol-phosphate synthase (EC 4.3.2.10); glutaminase (EC 3.5.1.2). Genes: hisH (Stube_51520, A0A640UX92)
  5-[(5-phospho-1-deoxy-D-ribulos-1-ylimino)methylamino]-1-(5-phospho-beta-D-ribosyl)imidazole-4-carboxamide + L-glutamine = D-erythro-1-(imidazol-4-yl)glycerol 3-phosphate + 5-amino-1-(5-phospho-beta-D-ribosyl)imidazole-4-carboxamide + L-glutamate + H(+) [RHEA:24793]
  L-glutamine + H2O = L-glutamate + NH4(+) [RHEA:15889]
Step 6 of 9: imidazoleglycerol-phosphate dehydratase (EC 4.2.1.19). Genes: hisB (Stube_51500, A0A640UYF3)
  D-erythro-1-(imidazol-4-yl)glycerol 3-phosphate = 3-(imidazol-4-yl)-2-oxopropyl phosphate + H2O [RHEA:11040]
Step 7 of 9: histidinol-phosphate transaminase (EC 2.6.1.9). Genes: hisC_1 (Stube_51490, A0A640V2T0)
  L-histidinol phosphate + 2-oxoglutarate = 3-(imidazol-4-yl)-2-oxopropyl phosphate + L-glutamate [RHEA:23744]
Step 8 of 9: histidinol-phosphatase (EC 3.1.3.15). Genes: hisN (Stube_20560, A0A640UMX0)
  L-histidinol phosphate + H2O = L-histidinol + phosphate [RHEA:14465]
Step 9 of 9: histidinol dehydrogenase (EC 1.1.1.23). Genes: hisD (Stube_51480, A0A640V0P8)
  L-histidinol + 2 NAD(+) + H2O = L-histidine + 2 NADH + 3 H(+) [RHEA:20641]
